Lipid metabolism > glycerolipid metabolism > phosphatidate biosynthesis
Glycine max, MapMan bin assignment (MapMan store resource 533)

Identifier: 5.2.1
Parent bin: Lipid metabolism > glycerolipid metabolism
Child terms with annotated genes: Lipid metabolism > glycerolipid metabolism > phosphatidate biosynthesis > plastidial phosphatidate biosynthesis (6); Lipid metabolism > glycerolipid metabolism > phosphatidate biosynthesis > endoplasmic reticulum phosphatidate biosynthesis (29); Lipid metabolism > glycerolipid metabolism > phosphatidate biosynthesis > mitochondrial lysophosphatidate biosynthesis (12); Lipid metabolism > glycerolipid metabolism > phosphatidate biosynthesis > diacylglycerol kinase (13); Lipid metabolism > glycerolipid metabolism > phosphatidate biosynthesis > lyso-glycerophospholipid acyltransferase (2)

Lipid metabolism > glycerolipid metabolism > phosphatidate biosynthesis > plastidial phosphatidate biosynthesis (6):
- glyma.03g062900
- LOC100775580 (glycerol-3-phosphate dehydrogenase [NAD(+)] 2, chloroplastic)
- LOC100789434 (glycerol-3-phosphate acyltransferase, chloroplastic)
- LOC100791297 (1-acyl-sn-glycerol-3-phosphate acyltransferase BAT2, chloroplastic)
- LOC100800190 (glycerol-3-phosphate acyltransferase, chloroplastic)
- LOC100815600 (1-acyl-sn-glycerol-3-phosphate acyltransferase BAT2, chloroplastic)

Lipid metabolism > glycerolipid metabolism > phosphatidate biosynthesis > endoplasmic reticulum phosphatidate biosynthesis (29):
glyma.07g231200, LOC100776240, LOC100781512, LOC100783292, LOC100784146, LOC100788698, LOC100792858, LOC100794137, LOC100794544, LOC100794592, LOC100795122, LOC100795690, LOC100796897, LOC100797552, LOC100802716, LOC100804865, LOC100805704, LOC100807558, LOC100808027, LOC100808657, LOC100808918, LOC100810871, LOC100812696, LOC100814107, LOC100814759,
LOC100814885, LOC100817230, LOC100817242, LOC100818246

Lipid metabolism > glycerolipid metabolism > phosphatidate biosynthesis > mitochondrial lysophosphatidate biosynthesis (12):
LOC100776695, LOC100777014, LOC100781133, LOC100786742, LOC100791760, LOC100795639, LOC100796162, LOC100801388, LOC100802208, LOC100803875, LOC100809733, LOC100810787

Lipid metabolism > glycerolipid metabolism > phosphatidate biosynthesis > diacylglycerol kinase (13):
DGK10 DGK11 DGK12 DGK2 DGK3 DGK4 DGK5 DGK6 DGK7 DGK8 DGK9 glyma.12g106500 glyma.13g302200

Lipid metabolism > glycerolipid metabolism > phosphatidate biosynthesis > lyso-glycerophospholipid acyltransferase (2):
- LOC100808019 (N-acylphosphatidylethanolamine synthase)
- LOC100810131 (N-acylphosphatidylethanolamine synthase)
